# RNA processing > RNA chaperone activities > RNA chaperone (CSP)

Organism: Lonicera japonica
Source: MapMan bin assignment (PLAZA 5.0)

Genes assigned to this bin (2):
- Lj7P329T10
- Lj7P317T21

Identifier: 16.7.1
Parent bin: RNA processing > RNA chaperone activities
